Glycerolipid metabolism in Mandrillus leucophaeus

Class: Lipid metabolism. Proteins placed by automatic annotation (unreviewed entries).

Member: diacylglycerol kinase (ATP) (EC 2.7.1.107). Genes: ENSMLEG00000018820.1 (A0A2K5XLT2)
  a 1,2-diacyl-sn-glycerol + ATP = a 1,2-diacyl-sn-glycero-3-phosphate + ADP + H(+) [RHEA:10272]
  1,2-di-(9Z-octadecenoyl)-sn-glycerol + ATP = 1,2-di-(9Z-octadecenoyl)-sn-glycero-3-phosphate + ADP + H(+) [RHEA:40327]
Member: diacylglycerol kinase (ATP) (EC 2.7.1.107); ceramide kinase (EC 2.7.1.138); acylglycerol kinase (EC 2.7.1.94). Genes: ENSMLEG00000043143.1 (A0A2K6ADQ7)
  a 1,2-diacyl-sn-glycerol + ATP = a 1,2-diacyl-sn-glycero-3-phosphate + ADP + H(+) [RHEA:10272]
  1,2-di-(9Z-octadecenoyl)-sn-glycerol + ATP = 1,2-di-(9Z-octadecenoyl)-sn-glycero-3-phosphate + ADP + H(+) [RHEA:40327]
  an N-acylsphing-4-enine + ATP = an N-acylsphing-4-enine 1-phosphate + ADP + H(+) [RHEA:17929]
  1-hexadecanoyl-sn-glycerol + ATP = 1-hexadecanoyl-sn-glycero-3-phosphate + ADP + H(+) [RHEA:43308]
  N-(hexanoyl)sphing-4-enine + ATP = N-hexanoylsphing-4-enine 1-phosphate + ADP + H(+) [RHEA:43312]
  2-(5Z,8Z,11Z,14Z-eicosatetraenoyl)-glycerol + ATP = 2-(5Z,8Z,11Z,14Z-eicosatetraenoyl)-sn-glycero-3-phosphate + ADP + H(+) [RHEA:43316]
  1-(9Z-octadecenoyl)-sn-glycerol + ATP = 1-(9Z-octadecenoyl)-sn-glycero-3-phosphate + ADP + H(+) [RHEA:41079]
  a 2-acylglycerol + ATP = a 2-acyl-sn-glycerol 3-phosphate + ADP + H(+) [RHEA:39847]
  a 1-acyl-sn-glycerol + ATP = a 1-acyl-sn-glycero-3-phosphate + ADP + H(+) [RHEA:33747]
  1-(5Z,8Z,11Z,14Z-eicosatetraenoyl)-sn-glycerol + ATP = 1-(5Z,8Z,11Z,14Z-eicosatetraenoyl)-sn-glycero-3-phosphate + ADP + H(+) [RHEA:43328]
  a monoacylglycerol + ATP = a monoacyl-sn-glycero-3-phosphate + ADP + H(+) [RHEA:19293]
Member: diacylglycerol kinase (ATP) (EC 2.7.1.107); ceramide kinase (EC 2.7.1.138); acylglycerol kinase (EC 2.7.1.94). Genes: ENSMLEG00000043143.1 (A0A2K6ADL0)
  a 1,2-diacyl-sn-glycerol + ATP = a 1,2-diacyl-sn-glycero-3-phosphate + ADP + H(+) [RHEA:10272]
  1,2-di-(9Z-octadecenoyl)-sn-glycerol + ATP = 1,2-di-(9Z-octadecenoyl)-sn-glycero-3-phosphate + ADP + H(+) [RHEA:40327]
  a 2-acylglycerol + ATP = a 2-acyl-sn-glycerol 3-phosphate + ADP + H(+) [RHEA:39847]
  1-hexadecanoyl-sn-glycerol + ATP = 1-hexadecanoyl-sn-glycero-3-phosphate + ADP + H(+) [RHEA:43308]
  N-(hexanoyl)sphing-4-enine + ATP = N-hexanoylsphing-4-enine 1-phosphate + ADP + H(+) [RHEA:43312]
  2-(5Z,8Z,11Z,14Z-eicosatetraenoyl)-glycerol + ATP = 2-(5Z,8Z,11Z,14Z-eicosatetraenoyl)-sn-glycero-3-phosphate + ADP + H(+) [RHEA:43316]
  1-(9Z-octadecenoyl)-sn-glycerol + ATP = 1-(9Z-octadecenoyl)-sn-glycero-3-phosphate + ADP + H(+) [RHEA:41079]
  a 1-acyl-sn-glycerol + ATP = a 1-acyl-sn-glycero-3-phosphate + ADP + H(+) [RHEA:33747]
  1-(5Z,8Z,11Z,14Z-eicosatetraenoyl)-sn-glycerol + ATP = 1-(5Z,8Z,11Z,14Z-eicosatetraenoyl)-sn-glycero-3-phosphate + ADP + H(+) [RHEA:43328]
  an N-acylsphing-4-enine + ATP = an N-acylsphing-4-enine 1-phosphate + ADP + H(+) [RHEA:17929]
  a monoacylglycerol + ATP = a monoacyl-sn-glycero-3-phosphate + ADP + H(+) [RHEA:19293]
Member: diacylglycerol kinase (ATP) (EC 2.7.1.107). Genes: ENSMLEG00000035124.1 (A0A2K5Z3C4)
  a 1,2-diacyl-sn-glycerol + ATP = a 1,2-diacyl-sn-glycero-3-phosphate + ADP + H(+) [RHEA:10272]
  1,2-di-(9Z-octadecenoyl)-sn-glycerol + ATP = 1,2-di-(9Z-octadecenoyl)-sn-glycero-3-phosphate + ADP + H(+) [RHEA:40327]
  1-octadecanoyl-2-(5Z,8Z,11Z,14Z-eicosatetraenoyl)-sn-glycerol + ATP = 1-octadecanoyl-2-(5Z,8Z,11Z,14Z-eicosatetraenoyl)-sn-glycero-3-phosphate + ADP + H(+) [RHEA:40323]
Member: diacylglycerol kinase (ATP) (EC 2.7.1.107). Genes: ENSMLEG00000035124.1 (A0A2K5Z389)
  a 1,2-diacyl-sn-glycerol + ATP = a 1,2-diacyl-sn-glycero-3-phosphate + ADP + H(+) [RHEA:10272]
  1,2-di-(9Z-octadecenoyl)-sn-glycerol + ATP = 1,2-di-(9Z-octadecenoyl)-sn-glycero-3-phosphate + ADP + H(+) [RHEA:40327]
  1-octadecanoyl-2-(5Z,8Z,11Z,14Z-eicosatetraenoyl)-sn-glycerol + ATP = 1-octadecanoyl-2-(5Z,8Z,11Z,14Z-eicosatetraenoyl)-sn-glycero-3-phosphate + ADP + H(+) [RHEA:40323]
  1-octadecanoyl-2-(9Z,12Z)-octadecadienoyl-sn-glycerol + ATP = 1-octadecanoyl-2-(9Z,12Z-octadecadienoyl)-sn-glycero-3-phosphate + ADP + H(+) [RHEA:40339]
Member: diacylglycerol kinase (ATP) (EC 2.7.1.107). Genes: ENSMLEG00000031083.1 (A0A2K5YEW6)
  a 1,2-diacyl-sn-glycerol + ATP = a 1,2-diacyl-sn-glycero-3-phosphate + ADP + H(+) [RHEA:10272]
  1,2-di-(9Z-octadecenoyl)-sn-glycerol + ATP = 1,2-di-(9Z-octadecenoyl)-sn-glycero-3-phosphate + ADP + H(+) [RHEA:40327]
  1-octadecanoyl-2-(5Z,8Z,11Z,14Z-eicosatetraenoyl)-sn-glycerol + ATP = 1-octadecanoyl-2-(5Z,8Z,11Z,14Z-eicosatetraenoyl)-sn-glycero-3-phosphate + ADP + H(+) [RHEA:40323]
  1,2-didecanoyl-sn-glycerol + ATP = 1,2-didecanoyl-sn-glycero-3-phosphate + ADP + H(+) [RHEA:43428]
Member: diacylglycerol kinase (ATP) (EC 2.7.1.107); alkylglycerol kinase (EC 2.7.1.93). Genes: ENSMLEG00000026419.1 (A0A2K5XTH7)
  a 1,2-diacyl-sn-glycerol + ATP = a 1,2-diacyl-sn-glycero-3-phosphate + ADP + H(+) [RHEA:10272]
  1,2-di-(9Z-octadecenoyl)-sn-glycerol + ATP = 1,2-di-(9Z-octadecenoyl)-sn-glycero-3-phosphate + ADP + H(+) [RHEA:40327]
  1-octadecanoyl-2-(5Z,8Z,11Z,14Z-eicosatetraenoyl)-sn-glycerol + ATP = 1-octadecanoyl-2-(5Z,8Z,11Z,14Z-eicosatetraenoyl)-sn-glycero-3-phosphate + ADP + H(+) [RHEA:40323]
  1,2-didecanoyl-sn-glycerol + ATP = 1,2-didecanoyl-sn-glycero-3-phosphate + ADP + H(+) [RHEA:43428]
  a 1-O-alkyl-sn-glycerol + ATP = a 1-O-alkyl-sn-glycero-3-phosphate + ADP + H(+) [RHEA:16937]
  1-O-hexadecyl-sn-glycerol + ATP = 1-O-hexadecyl-sn-glycero-3-phosphate + ADP + H(+) [RHEA:41672]
  1-O-hexadecyl-2-acetyl-sn-glycerol + ATP = 1-O-hexadecyl-2-acetyl-sn-glycero-3-phosphate + ADP + H(+) [RHEA:41676]
  1-O-alkyl-2-acyl-sn-glycerol + ATP = 1-O-alkyl-2-acyl-sn-glycero-3-phosphate + ADP + H(+) [RHEA:44072]
  1-O-hexadecyl-2-(5Z,8Z,11Z,14Z-eicosatetraenoyl)-sn-glycerol + ATP = 1-O-hexadecyl-2-(5Z,8Z,11Z,14Z-eicosatetraenoyl)-sn-glycero-3-phosphate + ADP + H(+) [RHEA:40403]
  1-hexadecanoyl-2-(9Z-octadecenoyl)-sn-glycerol + ATP = 1-hexadecanoyl-2-(9Z-octadecenoyl)-sn-glycero-3-phosphate + ADP + H(+) [RHEA:43416]
  1-O-hexadecyl-2-(9Z-octadecenoyl)-sn-glycerol + ATP = 1-O-hexadecyl-2-(9Z-octadecenoyl)-sn-glycero-3-phosphate + ADP + H(+) [RHEA:40407]
  1-hexadecanoyl-2-(5Z,8Z,11Z,14Z-eicosatetraenoyl)-sn-glycerol + ATP = 1-hexadecanoyl-2-(5Z,8Z,11Z,14Z-eicosatetraenoyl)-sn-glycero-3-phosphate + ADP + H(+) [RHEA:40335]
  1,2-di-(5Z,8Z,11Z,14Z)-eicosatetraenoyl-sn-glycerol + ATP = 1,2-di-(5Z,8Z,11Z,14Z)-eicosatetraenoyl-sn-glycero-3-phosphate + ADP + H(+) [RHEA:40351]
  1-eicosanoyl-2-(5Z,8Z,11Z,14Z)-eicosatetraenoyl-sn-glycerol + ATP = 1-eicosanoyl-2-(5Z,8Z,11Z,14Z)-eicosatetraenoyl-sn-glycero-3-phosphate + ADP + H(+) [RHEA:40331]
  1-octadecanoyl-2-(9Z-octadecenoyl)-sn-glycerol + ATP = 1-octadecanoyl-2-(9Z-octadecenoyl)-sn-glycero-3-phosphate + ADP + H(+) [RHEA:43424]
  1,2-ditetradecanoyl-sn-glycerol + ATP = 1,2-ditetradecanoyl-sn-glycero-3-phosphate + ADP + H(+) [RHEA:43444]
  1-(9Z-octadecenoyl)-2-hexadecanoyl-sn-glycerol + ATP = 1-(9Z)-octadecenoyl-2-hexadecanoyl-sn-glycero-3-phosphate + ADP + H(+) [RHEA:43420]
  1-octadecanoyl-2-(4Z,7Z,10Z,13Z,16Z,19Z-docosahexaenoyl)-sn-glycerol + ATP = 1-octadecanoyl-2-(4Z,7Z,10Z,13Z,16Z,19Z-docosahexaenoyl)-sn-glycero-3-phosphate + ADP + H(+) [RHEA:40359]
Member: diacylglycerol kinase (ATP) (EC 2.7.1.107). Genes: ENSMLEG00000023689.1 (A0A2K5XPZ8)
  a 1,2-diacyl-sn-glycerol + ATP = a 1,2-diacyl-sn-glycero-3-phosphate + ADP + H(+) [RHEA:10272]
  1,2-di-(9Z-octadecenoyl)-sn-glycerol + ATP = 1,2-di-(9Z-octadecenoyl)-sn-glycero-3-phosphate + ADP + H(+) [RHEA:40327]
  1-octadecanoyl-2-(5Z,8Z,11Z,14Z-eicosatetraenoyl)-sn-glycerol + ATP = 1-octadecanoyl-2-(5Z,8Z,11Z,14Z-eicosatetraenoyl)-sn-glycero-3-phosphate + ADP + H(+) [RHEA:40323]
  1,2-didecanoyl-sn-glycerol + ATP = 1,2-didecanoyl-sn-glycero-3-phosphate + ADP + H(+) [RHEA:43428]
  1-octadecanoyl-2-(9Z,12Z)-octadecadienoyl-sn-glycerol + ATP = 1-octadecanoyl-2-(9Z,12Z-octadecadienoyl)-sn-glycero-3-phosphate + ADP + H(+) [RHEA:40339]
Member: diacylglycerol kinase (ATP) (EC 2.7.1.107); alkylglycerol kinase (EC 2.7.1.93). Genes: ENSMLEG00000026419.1 (A0A2K5XTE2)
  a 1,2-diacyl-sn-glycerol + ATP = a 1,2-diacyl-sn-glycero-3-phosphate + ADP + H(+) [RHEA:10272]
  1,2-di-(9Z-octadecenoyl)-sn-glycerol + ATP = 1,2-di-(9Z-octadecenoyl)-sn-glycero-3-phosphate + ADP + H(+) [RHEA:40327]
  1-octadecanoyl-2-(5Z,8Z,11Z,14Z-eicosatetraenoyl)-sn-glycerol + ATP = 1-octadecanoyl-2-(5Z,8Z,11Z,14Z-eicosatetraenoyl)-sn-glycero-3-phosphate + ADP + H(+) [RHEA:40323]
  1,2-didecanoyl-sn-glycerol + ATP = 1,2-didecanoyl-sn-glycero-3-phosphate + ADP + H(+) [RHEA:43428]
  1-O-hexadecyl-2-acetyl-sn-glycerol + ATP = 1-O-hexadecyl-2-acetyl-sn-glycero-3-phosphate + ADP + H(+) [RHEA:41676]
  1-O-hexadecyl-sn-glycerol + ATP = 1-O-hexadecyl-sn-glycero-3-phosphate + ADP + H(+) [RHEA:41672]
  a 1-O-alkyl-sn-glycerol + ATP = a 1-O-alkyl-sn-glycero-3-phosphate + ADP + H(+) [RHEA:16937]
  1-O-alkyl-2-acyl-sn-glycerol + ATP = 1-O-alkyl-2-acyl-sn-glycero-3-phosphate + ADP + H(+) [RHEA:44072]
  1-O-hexadecyl-2-(9Z-octadecenoyl)-sn-glycerol + ATP = 1-O-hexadecyl-2-(9Z-octadecenoyl)-sn-glycero-3-phosphate + ADP + H(+) [RHEA:40407]
  1-O-hexadecyl-2-(5Z,8Z,11Z,14Z-eicosatetraenoyl)-sn-glycerol + ATP = 1-O-hexadecyl-2-(5Z,8Z,11Z,14Z-eicosatetraenoyl)-sn-glycero-3-phosphate + ADP + H(+) [RHEA:40403]
  1-hexadecanoyl-2-(9Z-octadecenoyl)-sn-glycerol + ATP = 1-hexadecanoyl-2-(9Z-octadecenoyl)-sn-glycero-3-phosphate + ADP + H(+) [RHEA:43416]
  1-eicosanoyl-2-(5Z,8Z,11Z,14Z)-eicosatetraenoyl-sn-glycerol + ATP = 1-eicosanoyl-2-(5Z,8Z,11Z,14Z)-eicosatetraenoyl-sn-glycero-3-phosphate + ADP + H(+) [RHEA:40331]
  1,2-di-(5Z,8Z,11Z,14Z)-eicosatetraenoyl-sn-glycerol + ATP = 1,2-di-(5Z,8Z,11Z,14Z)-eicosatetraenoyl-sn-glycero-3-phosphate + ADP + H(+) [RHEA:40351]
  1-hexadecanoyl-2-(5Z,8Z,11Z,14Z-eicosatetraenoyl)-sn-glycerol + ATP = 1-hexadecanoyl-2-(5Z,8Z,11Z,14Z-eicosatetraenoyl)-sn-glycero-3-phosphate + ADP + H(+) [RHEA:40335]
  1,2-ditetradecanoyl-sn-glycerol + ATP = 1,2-ditetradecanoyl-sn-glycero-3-phosphate + ADP + H(+) [RHEA:43444]
  1-octadecanoyl-2-(4Z,7Z,10Z,13Z,16Z,19Z-docosahexaenoyl)-sn-glycerol + ATP = 1-octadecanoyl-2-(4Z,7Z,10Z,13Z,16Z,19Z-docosahexaenoyl)-sn-glycero-3-phosphate + ADP + H(+) [RHEA:40359]
  1-octadecanoyl-2-(9Z-octadecenoyl)-sn-glycerol + ATP = 1-octadecanoyl-2-(9Z-octadecenoyl)-sn-glycero-3-phosphate + ADP + H(+) [RHEA:43424]
  1-(9Z-octadecenoyl)-2-hexadecanoyl-sn-glycerol + ATP = 1-(9Z)-octadecenoyl-2-hexadecanoyl-sn-glycero-3-phosphate + ADP + H(+) [RHEA:43420]
Member: diacylglycerol kinase (ATP) (EC 2.7.1.107); alkylglycerol kinase (EC 2.7.1.93). Genes: ENSMLEG00000019405.1 (A0A2K5XLY2)
  a 1,2-diacyl-sn-glycerol + ATP = a 1,2-diacyl-sn-glycero-3-phosphate + ADP + H(+) [RHEA:10272]
  1,2-di-(9Z-octadecenoyl)-sn-glycerol + ATP = 1,2-di-(9Z-octadecenoyl)-sn-glycero-3-phosphate + ADP + H(+) [RHEA:40327]
  1-octadecanoyl-2-(5Z,8Z,11Z,14Z-eicosatetraenoyl)-sn-glycerol + ATP = 1-octadecanoyl-2-(5Z,8Z,11Z,14Z-eicosatetraenoyl)-sn-glycero-3-phosphate + ADP + H(+) [RHEA:40323]
  1,2-didecanoyl-sn-glycerol + ATP = 1,2-didecanoyl-sn-glycero-3-phosphate + ADP + H(+) [RHEA:43428]
  1-O-hexadecyl-2-acetyl-sn-glycerol + ATP = 1-O-hexadecyl-2-acetyl-sn-glycero-3-phosphate + ADP + H(+) [RHEA:41676]
  1-O-alkyl-2-acyl-sn-glycerol + ATP = 1-O-alkyl-2-acyl-sn-glycero-3-phosphate + ADP + H(+) [RHEA:44072]
  1-O-hexadecyl-sn-glycerol + ATP = 1-O-hexadecyl-sn-glycero-3-phosphate + ADP + H(+) [RHEA:41672]
  a 1-O-alkyl-sn-glycerol + ATP = a 1-O-alkyl-sn-glycero-3-phosphate + ADP + H(+) [RHEA:16937]
  1-O-hexadecyl-2-(9Z-octadecenoyl)-sn-glycerol + ATP = 1-O-hexadecyl-2-(9Z-octadecenoyl)-sn-glycero-3-phosphate + ADP + H(+) [RHEA:40407]
  1-O-hexadecyl-2-(5Z,8Z,11Z,14Z-eicosatetraenoyl)-sn-glycerol + ATP = 1-O-hexadecyl-2-(5Z,8Z,11Z,14Z-eicosatetraenoyl)-sn-glycero-3-phosphate + ADP + H(+) [RHEA:40403]
  1-hexadecanoyl-2-(9Z-octadecenoyl)-sn-glycerol + ATP = 1-hexadecanoyl-2-(9Z-octadecenoyl)-sn-glycero-3-phosphate + ADP + H(+) [RHEA:43416]
  1,2-dihexadecanoyl-sn-glycerol + ATP = 1,2-dihexadecanoyl-sn-glycero-3-phosphate + ADP + H(+) [RHEA:63324]
  2-(9Z-octadecenoyl)-glycerol + ATP = 2-(9Z-octadecenoyl)-sn-glycero-3-phosphate + ADP + H(+) [RHEA:63328]
Member: diacylglycerol kinase (ATP) (EC 2.7.1.107); alkylglycerol kinase (EC 2.7.1.93). Genes: ENSMLEG00000026419.1 (A0A2K5XTD5)
  a 1,2-diacyl-sn-glycerol + ATP = a 1,2-diacyl-sn-glycero-3-phosphate + ADP + H(+) [RHEA:10272]
  1,2-di-(9Z-octadecenoyl)-sn-glycerol + ATP = 1,2-di-(9Z-octadecenoyl)-sn-glycero-3-phosphate + ADP + H(+) [RHEA:40327]
  1-octadecanoyl-2-(5Z,8Z,11Z,14Z-eicosatetraenoyl)-sn-glycerol + ATP = 1-octadecanoyl-2-(5Z,8Z,11Z,14Z-eicosatetraenoyl)-sn-glycero-3-phosphate + ADP + H(+) [RHEA:40323]
  1,2-didecanoyl-sn-glycerol + ATP = 1,2-didecanoyl-sn-glycero-3-phosphate + ADP + H(+) [RHEA:43428]
  1-O-alkyl-2-acyl-sn-glycerol + ATP = 1-O-alkyl-2-acyl-sn-glycero-3-phosphate + ADP + H(+) [RHEA:44072]
  a 1-O-alkyl-sn-glycerol + ATP = a 1-O-alkyl-sn-glycero-3-phosphate + ADP + H(+) [RHEA:16937]
  1-O-hexadecyl-sn-glycerol + ATP = 1-O-hexadecyl-sn-glycero-3-phosphate + ADP + H(+) [RHEA:41672]
  1-O-hexadecyl-2-acetyl-sn-glycerol + ATP = 1-O-hexadecyl-2-acetyl-sn-glycero-3-phosphate + ADP + H(+) [RHEA:41676]
  1-O-hexadecyl-2-(5Z,8Z,11Z,14Z-eicosatetraenoyl)-sn-glycerol + ATP = 1-O-hexadecyl-2-(5Z,8Z,11Z,14Z-eicosatetraenoyl)-sn-glycero-3-phosphate + ADP + H(+) [RHEA:40403]
  1-hexadecanoyl-2-(9Z-octadecenoyl)-sn-glycerol + ATP = 1-hexadecanoyl-2-(9Z-octadecenoyl)-sn-glycero-3-phosphate + ADP + H(+) [RHEA:43416]
  1-O-hexadecyl-2-(9Z-octadecenoyl)-sn-glycerol + ATP = 1-O-hexadecyl-2-(9Z-octadecenoyl)-sn-glycero-3-phosphate + ADP + H(+) [RHEA:40407]
  1-hexadecanoyl-2-(5Z,8Z,11Z,14Z-eicosatetraenoyl)-sn-glycerol + ATP = 1-hexadecanoyl-2-(5Z,8Z,11Z,14Z-eicosatetraenoyl)-sn-glycero-3-phosphate + ADP + H(+) [RHEA:40335]
  1,2-di-(5Z,8Z,11Z,14Z)-eicosatetraenoyl-sn-glycerol + ATP = 1,2-di-(5Z,8Z,11Z,14Z)-eicosatetraenoyl-sn-glycero-3-phosphate + ADP + H(+) [RHEA:40351]
  1-eicosanoyl-2-(5Z,8Z,11Z,14Z)-eicosatetraenoyl-sn-glycerol + ATP = 1-eicosanoyl-2-(5Z,8Z,11Z,14Z)-eicosatetraenoyl-sn-glycero-3-phosphate + ADP + H(+) [RHEA:40331]
  1-octadecanoyl-2-(9Z-octadecenoyl)-sn-glycerol + ATP = 1-octadecanoyl-2-(9Z-octadecenoyl)-sn-glycero-3-phosphate + ADP + H(+) [RHEA:43424]
  1-octadecanoyl-2-(4Z,7Z,10Z,13Z,16Z,19Z-docosahexaenoyl)-sn-glycerol + ATP = 1-octadecanoyl-2-(4Z,7Z,10Z,13Z,16Z,19Z-docosahexaenoyl)-sn-glycero-3-phosphate + ADP + H(+) [RHEA:40359]
  1,2-ditetradecanoyl-sn-glycerol + ATP = 1,2-ditetradecanoyl-sn-glycero-3-phosphate + ADP + H(+) [RHEA:43444]
  1-(9Z-octadecenoyl)-2-hexadecanoyl-sn-glycerol + ATP = 1-(9Z)-octadecenoyl-2-hexadecanoyl-sn-glycero-3-phosphate + ADP + H(+) [RHEA:43420]
Member: acylglycerol kinase (EC 2.7.1.94); ceramide kinase (EC 2.7.1.138). Genes: ENSMLEG00000041929.1 (A0A2K6A6A5)
  a monoacylglycerol + ATP = a monoacyl-sn-glycero-3-phosphate + ADP + H(+) [RHEA:19293]
  a 1-acyl-sn-glycerol + ATP = a 1-acyl-sn-glycero-3-phosphate + ADP + H(+) [RHEA:33747]
  1-(5Z,8Z,11Z,14Z-eicosatetraenoyl)-sn-glycerol + ATP = 1-(5Z,8Z,11Z,14Z-eicosatetraenoyl)-sn-glycero-3-phosphate + ADP + H(+) [RHEA:43328]
  1-hexadecanoyl-sn-glycerol + ATP = 1-hexadecanoyl-sn-glycero-3-phosphate + ADP + H(+) [RHEA:43308]
  N-(hexanoyl)sphing-4-enine + ATP = N-hexanoylsphing-4-enine 1-phosphate + ADP + H(+) [RHEA:43312]
  2-(5Z,8Z,11Z,14Z-eicosatetraenoyl)-glycerol + ATP = 2-(5Z,8Z,11Z,14Z-eicosatetraenoyl)-sn-glycero-3-phosphate + ADP + H(+) [RHEA:43316]
  an N-acylsphing-4-enine + ATP = an N-acylsphing-4-enine 1-phosphate + ADP + H(+) [RHEA:17929]
  1-(9Z-octadecenoyl)-sn-glycerol + ATP = 1-(9Z-octadecenoyl)-sn-glycero-3-phosphate + ADP + H(+) [RHEA:41079]
  a 2-acylglycerol + ATP = a 2-acyl-sn-glycerol 3-phosphate + ADP + H(+) [RHEA:39847]
Member: diacylglycerol O-acyltransferase (EC 2.3.1.20); retinol O-fatty-acyltransferase (EC 2.3.1.76). Genes: ENSMLEG00000039823.1 (A0A2K5ZU10)
  1,2-di-(9Z-octadecenoyl)-sn-glycerol + hexadecanoyl-CoA = 1,2-di-(9Z)-octadecenoyl-3-hexadecanoyl-sn-glycerol + CoA [RHEA:38163]
  1,2-di-(9Z-octadecenoyl)-glycerol + (9Z)-octadecenoate + H(+) = 1,2,3-tri-(9Z-octadecenoyl)-glycerol + H2O [RHEA:38379]
  1,3-di-(9Z-octadecenoyl)-glycerol + (9Z)-octadecenoyl-CoA = 1,2,3-tri-(9Z-octadecenoyl)-glycerol + CoA [RHEA:38435]
  2,3-di-(9Z)-octadecenoyl-sn-glycerol + (9Z)-octadecenoyl-CoA = 1,2,3-tri-(9Z-octadecenoyl)-glycerol + CoA [RHEA:38439]
  an acyl-CoA + a 1,2-diacyl-sn-glycerol = a triacyl-sn-glycerol + CoA [RHEA:10868]
  1-octadecanoyl-2-(5Z,8Z,11Z,14Z-eicosatetraenoyl)-sn-glycerol + (9Z)-octadecenoyl-CoA = 1-octadecanoyl-2-(5Z,8Z,11Z,14Z)-eicosatetraenoyl-3-(9Z)-octadecenoyl-sn-glycerol + CoA [RHEA:38307]
  1-O-(9Z-octadecyl)-3-(9Z-octadecenoyl)-glycerol + (9Z)-octadecenoyl-CoA = 1-O-(9Z-octadecenyl)-2,3-di-(9Z-octadecenoyl)glycerol + CoA [RHEA:55344]
  hexadecane-1,2-diol + 2 hexadecanoyl-CoA = 1,2-O,O-dihexadecanoyl-1,2-hexadecanediol + 2 CoA [RHEA:38211]
  1-O-(9Z-octadecenyl)-glycerol + (9Z)-octadecenoyl-CoA = 1-O-(9Z-octadecyl)-3-(9Z-octadecenoyl)-glycerol + CoA [RHEA:55340]
  2-(9Z-octadecenoyl)-glycerol + (9Z)-octadecenoyl-CoA = 1,2-di-(9Z-octadecenoyl)-sn-glycerol + CoA [RHEA:37911]
  1-(9Z-octadecenoyl)-glycerol + (9Z)-octadecenoyl-CoA = 1,2-di-(9Z-octadecenoyl)-glycerol + CoA [RHEA:37915]
  1,2-di-(9Z-octadecenoyl)-sn-glycerol + (9Z)-octadecenoyl-CoA = 1,2,3-tri-(9Z-octadecenoyl)-glycerol + CoA [RHEA:38219]
  all-trans-retinol + hexadecanoyl-CoA = all-trans-retinyl hexadecanoate + CoA [RHEA:38175]
  hexadecane-1,2-diol + hexadecanoyl-CoA = 2-hydroxyhexadecyl hexadecanoate + CoA [RHEA:38171]
  all-trans-retinol + an acyl-CoA = an all-trans-retinyl ester + CoA [RHEA:11488]
  13-cis-retinol + hexadecanoyl-CoA = 13-cis-retinyl hexadecanoate + CoA [RHEA:55296]
  2-(9Z-octadecenoyl)-glycerol + hexadecanoyl-CoA = 1-hexadecanoyl-2-(9Z-octadecenoyl)-sn-glycerol + CoA [RHEA:38071]
  hexadecan-1-ol + hexadecanoyl-CoA = hexadecyl hexadecanoate + CoA [RHEA:38167]
Member: diacylglycerol kinase (ATP) (EC 2.7.1.107). Genes: ENSMLEG00000018820.1 (A0A2K5XLQ7), ENSMLEG00000021202.1 (A0A2K5XN22), ENSMLEG00000031942.1 (A0A2K5YIY4), ENSMLEG00000043481.1 (A0A2K6AFN3)
  1,2-di-(9Z-octadecenoyl)-sn-glycerol + ATP = 1,2-di-(9Z-octadecenoyl)-sn-glycero-3-phosphate + ADP + H(+) [RHEA:40327]
  a 1,2-diacyl-sn-glycerol + ATP = a 1,2-diacyl-sn-glycero-3-phosphate + ADP + H(+) [RHEA:10272]
Member: diacylglycerol kinase (ATP) (EC 2.7.1.107); acylglycerol kinase (EC 2.7.1.94); ceramide kinase (EC 2.7.1.138). Genes: ENSMLEG00000043143.1 (A0A2K6ADS2)
  1,2-di-(9Z-octadecenoyl)-sn-glycerol + ATP = 1,2-di-(9Z-octadecenoyl)-sn-glycero-3-phosphate + ADP + H(+) [RHEA:40327]
  a 1,2-diacyl-sn-glycerol + ATP = a 1,2-diacyl-sn-glycero-3-phosphate + ADP + H(+) [RHEA:10272]
  a 1-acyl-sn-glycerol + ATP = a 1-acyl-sn-glycero-3-phosphate + ADP + H(+) [RHEA:33747]
  1-(5Z,8Z,11Z,14Z-eicosatetraenoyl)-sn-glycerol + ATP = 1-(5Z,8Z,11Z,14Z-eicosatetraenoyl)-sn-glycero-3-phosphate + ADP + H(+) [RHEA:43328]
  a monoacylglycerol + ATP = a monoacyl-sn-glycero-3-phosphate + ADP + H(+) [RHEA:19293]
  a 2-acylglycerol + ATP = a 2-acyl-sn-glycerol 3-phosphate + ADP + H(+) [RHEA:39847]
  an N-acylsphing-4-enine + ATP = an N-acylsphing-4-enine 1-phosphate + ADP + H(+) [RHEA:17929]
  1-(9Z-octadecenoyl)-sn-glycerol + ATP = 1-(9Z-octadecenoyl)-sn-glycero-3-phosphate + ADP + H(+) [RHEA:41079]
  1-hexadecanoyl-sn-glycerol + ATP = 1-hexadecanoyl-sn-glycero-3-phosphate + ADP + H(+) [RHEA:43308]
  N-(hexanoyl)sphing-4-enine + ATP = N-hexanoylsphing-4-enine 1-phosphate + ADP + H(+) [RHEA:43312]
  2-(5Z,8Z,11Z,14Z-eicosatetraenoyl)-glycerol + ATP = 2-(5Z,8Z,11Z,14Z-eicosatetraenoyl)-sn-glycero-3-phosphate + ADP + H(+) [RHEA:43316]
Member: diacylglycerol kinase (ATP) (EC 2.7.1.107). Genes: ENSMLEG00000035124.1 (A0A2K5Z330)
  1,2-di-(9Z-octadecenoyl)-sn-glycerol + ATP = 1,2-di-(9Z-octadecenoyl)-sn-glycero-3-phosphate + ADP + H(+) [RHEA:40327]
  a 1,2-diacyl-sn-glycerol + ATP = a 1,2-diacyl-sn-glycero-3-phosphate + ADP + H(+) [RHEA:10272]
  1-octadecanoyl-2-(5Z,8Z,11Z,14Z-eicosatetraenoyl)-sn-glycerol + ATP = 1-octadecanoyl-2-(5Z,8Z,11Z,14Z-eicosatetraenoyl)-sn-glycero-3-phosphate + ADP + H(+) [RHEA:40323]
Member: diacylglycerol kinase (ATP) (EC 2.7.1.107). Genes: ENSMLEG00000035124.1 (A0A2K5Z371)
  1,2-di-(9Z-octadecenoyl)-sn-glycerol + ATP = 1,2-di-(9Z-octadecenoyl)-sn-glycero-3-phosphate + ADP + H(+) [RHEA:40327]
  a 1,2-diacyl-sn-glycerol + ATP = a 1,2-diacyl-sn-glycero-3-phosphate + ADP + H(+) [RHEA:10272]
  1-octadecanoyl-2-(5Z,8Z,11Z,14Z-eicosatetraenoyl)-sn-glycerol + ATP = 1-octadecanoyl-2-(5Z,8Z,11Z,14Z-eicosatetraenoyl)-sn-glycero-3-phosphate + ADP + H(+) [RHEA:40323]
  1-octadecanoyl-2-(9Z,12Z)-octadecadienoyl-sn-glycerol + ATP = 1-octadecanoyl-2-(9Z,12Z-octadecadienoyl)-sn-glycero-3-phosphate + ADP + H(+) [RHEA:40339]
Member: diacylglycerol kinase (ATP) (EC 2.7.1.107). Genes: ENSMLEG00000036967.1 (A0A2K5ZCL9)
  1,2-di-(9Z-octadecenoyl)-sn-glycerol + ATP = 1,2-di-(9Z-octadecenoyl)-sn-glycero-3-phosphate + ADP + H(+) [RHEA:40327]
  a 1,2-diacyl-sn-glycerol + ATP = a 1,2-diacyl-sn-glycero-3-phosphate + ADP + H(+) [RHEA:10272]
  1-octadecanoyl-2-(5Z,8Z,11Z,14Z-eicosatetraenoyl)-sn-glycerol + ATP = 1-octadecanoyl-2-(5Z,8Z,11Z,14Z-eicosatetraenoyl)-sn-glycero-3-phosphate + ADP + H(+) [RHEA:40323]
  1-octadecanoyl-2-(9Z,12Z)-octadecadienoyl-sn-glycerol + ATP = 1-octadecanoyl-2-(9Z,12Z-octadecadienoyl)-sn-glycero-3-phosphate + ADP + H(+) [RHEA:40339]
  1-hexadecanoyl-2-(5Z,8Z,11Z,14Z-eicosatetraenoyl)-sn-glycerol + ATP = 1-hexadecanoyl-2-(5Z,8Z,11Z,14Z-eicosatetraenoyl)-sn-glycero-3-phosphate + ADP + H(+) [RHEA:40335]
  1,2-di-(5Z,8Z,11Z,14Z)-eicosatetraenoyl-sn-glycerol + ATP = 1,2-di-(5Z,8Z,11Z,14Z)-eicosatetraenoyl-sn-glycero-3-phosphate + ADP + H(+) [RHEA:40351]
  1-eicosanoyl-2-(5Z,8Z,11Z,14Z)-eicosatetraenoyl-sn-glycerol + ATP = 1-eicosanoyl-2-(5Z,8Z,11Z,14Z)-eicosatetraenoyl-sn-glycero-3-phosphate + ADP + H(+) [RHEA:40331]
  1,2-di-(9Z,12Z-octadecadienoyl)-sn-glycerol + ATP = 1,2-di-(9Z,12Z-octadecadienoyl)-sn-glycero-3-phosphate + ADP + H(+) [RHEA:40355]
Member: diacylglycerol kinase (ATP) (EC 2.7.1.107). Genes: ENSMLEG00000031083.1 (A0A2K5YEU5)
  1,2-di-(9Z-octadecenoyl)-sn-glycerol + ATP = 1,2-di-(9Z-octadecenoyl)-sn-glycero-3-phosphate + ADP + H(+) [RHEA:40327]
  a 1,2-diacyl-sn-glycerol + ATP = a 1,2-diacyl-sn-glycero-3-phosphate + ADP + H(+) [RHEA:10272]
  1-octadecanoyl-2-(5Z,8Z,11Z,14Z-eicosatetraenoyl)-sn-glycerol + ATP = 1-octadecanoyl-2-(5Z,8Z,11Z,14Z-eicosatetraenoyl)-sn-glycero-3-phosphate + ADP + H(+) [RHEA:40323]
  1,2-didecanoyl-sn-glycerol + ATP = 1,2-didecanoyl-sn-glycero-3-phosphate + ADP + H(+) [RHEA:43428]
  1-octadecanoyl-2-(9Z,12Z)-octadecadienoyl-sn-glycerol + ATP = 1-octadecanoyl-2-(9Z,12Z-octadecadienoyl)-sn-glycero-3-phosphate + ADP + H(+) [RHEA:40339]
Member: diacylglycerol kinase (ATP) (EC 2.7.1.107); alkylglycerol kinase (EC 2.7.1.93). Genes: ENSMLEG00000026419.1 (A0A2K5XTH2)
  1,2-di-(9Z-octadecenoyl)-sn-glycerol + ATP = 1,2-di-(9Z-octadecenoyl)-sn-glycero-3-phosphate + ADP + H(+) [RHEA:40327]
  a 1,2-diacyl-sn-glycerol + ATP = a 1,2-diacyl-sn-glycero-3-phosphate + ADP + H(+) [RHEA:10272]
  1-octadecanoyl-2-(5Z,8Z,11Z,14Z-eicosatetraenoyl)-sn-glycerol + ATP = 1-octadecanoyl-2-(5Z,8Z,11Z,14Z-eicosatetraenoyl)-sn-glycero-3-phosphate + ADP + H(+) [RHEA:40323]
  1,2-didecanoyl-sn-glycerol + ATP = 1,2-didecanoyl-sn-glycero-3-phosphate + ADP + H(+) [RHEA:43428]
  1-O-hexadecyl-sn-glycerol + ATP = 1-O-hexadecyl-sn-glycero-3-phosphate + ADP + H(+) [RHEA:41672]
  1-O-alkyl-2-acyl-sn-glycerol + ATP = 1-O-alkyl-2-acyl-sn-glycero-3-phosphate + ADP + H(+) [RHEA:44072]
  1-O-hexadecyl-2-acetyl-sn-glycerol + ATP = 1-O-hexadecyl-2-acetyl-sn-glycero-3-phosphate + ADP + H(+) [RHEA:41676]
  a 1-O-alkyl-sn-glycerol + ATP = a 1-O-alkyl-sn-glycero-3-phosphate + ADP + H(+) [RHEA:16937]
  1-O-hexadecyl-2-(5Z,8Z,11Z,14Z-eicosatetraenoyl)-sn-glycerol + ATP = 1-O-hexadecyl-2-(5Z,8Z,11Z,14Z-eicosatetraenoyl)-sn-glycero-3-phosphate + ADP + H(+) [RHEA:40403]
  1-hexadecanoyl-2-(9Z-octadecenoyl)-sn-glycerol + ATP = 1-hexadecanoyl-2-(9Z-octadecenoyl)-sn-glycero-3-phosphate + ADP + H(+) [RHEA:43416]
  1-O-hexadecyl-2-(9Z-octadecenoyl)-sn-glycerol + ATP = 1-O-hexadecyl-2-(9Z-octadecenoyl)-sn-glycero-3-phosphate + ADP + H(+) [RHEA:40407]
  1-hexadecanoyl-2-(5Z,8Z,11Z,14Z-eicosatetraenoyl)-sn-glycerol + ATP = 1-hexadecanoyl-2-(5Z,8Z,11Z,14Z-eicosatetraenoyl)-sn-glycero-3-phosphate + ADP + H(+) [RHEA:40335]
  1-eicosanoyl-2-(5Z,8Z,11Z,14Z)-eicosatetraenoyl-sn-glycerol + ATP = 1-eicosanoyl-2-(5Z,8Z,11Z,14Z)-eicosatetraenoyl-sn-glycero-3-phosphate + ADP + H(+) [RHEA:40331]
  1,2-di-(5Z,8Z,11Z,14Z)-eicosatetraenoyl-sn-glycerol + ATP = 1,2-di-(5Z,8Z,11Z,14Z)-eicosatetraenoyl-sn-glycero-3-phosphate + ADP + H(+) [RHEA:40351]
  1-octadecanoyl-2-(4Z,7Z,10Z,13Z,16Z,19Z-docosahexaenoyl)-sn-glycerol + ATP = 1-octadecanoyl-2-(4Z,7Z,10Z,13Z,16Z,19Z-docosahexaenoyl)-sn-glycero-3-phosphate + ADP + H(+) [RHEA:40359]
  1-octadecanoyl-2-(9Z-octadecenoyl)-sn-glycerol + ATP = 1-octadecanoyl-2-(9Z-octadecenoyl)-sn-glycero-3-phosphate + ADP + H(+) [RHEA:43424]
  1-(9Z-octadecenoyl)-2-hexadecanoyl-sn-glycerol + ATP = 1-(9Z)-octadecenoyl-2-hexadecanoyl-sn-glycero-3-phosphate + ADP + H(+) [RHEA:43420]
  1,2-ditetradecanoyl-sn-glycerol + ATP = 1,2-ditetradecanoyl-sn-glycero-3-phosphate + ADP + H(+) [RHEA:43444]
Member: diacylglycerol kinase (ATP) (EC 2.7.1.107); alkylglycerol kinase (EC 2.7.1.93). Genes: ENSMLEG00000026419.1 (A0A2K5XTG3)
  1,2-di-(9Z-octadecenoyl)-sn-glycerol + ATP = 1,2-di-(9Z-octadecenoyl)-sn-glycero-3-phosphate + ADP + H(+) [RHEA:40327]
  a 1,2-diacyl-sn-glycerol + ATP = a 1,2-diacyl-sn-glycero-3-phosphate + ADP + H(+) [RHEA:10272]
  1-octadecanoyl-2-(5Z,8Z,11Z,14Z-eicosatetraenoyl)-sn-glycerol + ATP = 1-octadecanoyl-2-(5Z,8Z,11Z,14Z-eicosatetraenoyl)-sn-glycero-3-phosphate + ADP + H(+) [RHEA:40323]
  1,2-didecanoyl-sn-glycerol + ATP = 1,2-didecanoyl-sn-glycero-3-phosphate + ADP + H(+) [RHEA:43428]
  1-O-hexadecyl-2-acetyl-sn-glycerol + ATP = 1-O-hexadecyl-2-acetyl-sn-glycero-3-phosphate + ADP + H(+) [RHEA:41676]
  1-O-hexadecyl-sn-glycerol + ATP = 1-O-hexadecyl-sn-glycero-3-phosphate + ADP + H(+) [RHEA:41672]
  1-O-alkyl-2-acyl-sn-glycerol + ATP = 1-O-alkyl-2-acyl-sn-glycero-3-phosphate + ADP + H(+) [RHEA:44072]
  a 1-O-alkyl-sn-glycerol + ATP = a 1-O-alkyl-sn-glycero-3-phosphate + ADP + H(+) [RHEA:16937]
  1-O-hexadecyl-2-(5Z,8Z,11Z,14Z-eicosatetraenoyl)-sn-glycerol + ATP = 1-O-hexadecyl-2-(5Z,8Z,11Z,14Z-eicosatetraenoyl)-sn-glycero-3-phosphate + ADP + H(+) [RHEA:40403]
  1-hexadecanoyl-2-(9Z-octadecenoyl)-sn-glycerol + ATP = 1-hexadecanoyl-2-(9Z-octadecenoyl)-sn-glycero-3-phosphate + ADP + H(+) [RHEA:43416]
  1-O-hexadecyl-2-(9Z-octadecenoyl)-sn-glycerol + ATP = 1-O-hexadecyl-2-(9Z-octadecenoyl)-sn-glycero-3-phosphate + ADP + H(+) [RHEA:40407]
  1-eicosanoyl-2-(5Z,8Z,11Z,14Z)-eicosatetraenoyl-sn-glycerol + ATP = 1-eicosanoyl-2-(5Z,8Z,11Z,14Z)-eicosatetraenoyl-sn-glycero-3-phosphate + ADP + H(+) [RHEA:40331]
  1-hexadecanoyl-2-(5Z,8Z,11Z,14Z-eicosatetraenoyl)-sn-glycerol + ATP = 1-hexadecanoyl-2-(5Z,8Z,11Z,14Z-eicosatetraenoyl)-sn-glycero-3-phosphate + ADP + H(+) [RHEA:40335]
  1,2-di-(5Z,8Z,11Z,14Z)-eicosatetraenoyl-sn-glycerol + ATP = 1,2-di-(5Z,8Z,11Z,14Z)-eicosatetraenoyl-sn-glycero-3-phosphate + ADP + H(+) [RHEA:40351]
  1-(9Z-octadecenoyl)-2-hexadecanoyl-sn-glycerol + ATP = 1-(9Z)-octadecenoyl-2-hexadecanoyl-sn-glycero-3-phosphate + ADP + H(+) [RHEA:43420]
  1-octadecanoyl-2-(9Z-octadecenoyl)-sn-glycerol + ATP = 1-octadecanoyl-2-(9Z-octadecenoyl)-sn-glycero-3-phosphate + ADP + H(+) [RHEA:43424]
  1,2-ditetradecanoyl-sn-glycerol + ATP = 1,2-ditetradecanoyl-sn-glycero-3-phosphate + ADP + H(+) [RHEA:43444]
  1-octadecanoyl-2-(4Z,7Z,10Z,13Z,16Z,19Z-docosahexaenoyl)-sn-glycerol + ATP = 1-octadecanoyl-2-(4Z,7Z,10Z,13Z,16Z,19Z-docosahexaenoyl)-sn-glycero-3-phosphate + ADP + H(+) [RHEA:40359]
Member: diacylglycerol kinase (ATP) (EC 2.7.1.107); alkylglycerol kinase (EC 2.7.1.93). Genes: ENSMLEG00000026419.1 (A0A2K5XTF7)
  1,2-di-(9Z-octadecenoyl)-sn-glycerol + ATP = 1,2-di-(9Z-octadecenoyl)-sn-glycero-3-phosphate + ADP + H(+) [RHEA:40327]
  a 1,2-diacyl-sn-glycerol + ATP = a 1,2-diacyl-sn-glycero-3-phosphate + ADP + H(+) [RHEA:10272]
  1-octadecanoyl-2-(5Z,8Z,11Z,14Z-eicosatetraenoyl)-sn-glycerol + ATP = 1-octadecanoyl-2-(5Z,8Z,11Z,14Z-eicosatetraenoyl)-sn-glycero-3-phosphate + ADP + H(+) [RHEA:40323]
  1,2-didecanoyl-sn-glycerol + ATP = 1,2-didecanoyl-sn-glycero-3-phosphate + ADP + H(+) [RHEA:43428]
  1-O-alkyl-2-acyl-sn-glycerol + ATP = 1-O-alkyl-2-acyl-sn-glycero-3-phosphate + ADP + H(+) [RHEA:44072]
  1-O-hexadecyl-2-acetyl-sn-glycerol + ATP = 1-O-hexadecyl-2-acetyl-sn-glycero-3-phosphate + ADP + H(+) [RHEA:41676]
  1-O-hexadecyl-sn-glycerol + ATP = 1-O-hexadecyl-sn-glycero-3-phosphate + ADP + H(+) [RHEA:41672]
  a 1-O-alkyl-sn-glycerol + ATP = a 1-O-alkyl-sn-glycero-3-phosphate + ADP + H(+) [RHEA:16937]
  1-O-hexadecyl-2-(5Z,8Z,11Z,14Z-eicosatetraenoyl)-sn-glycerol + ATP = 1-O-hexadecyl-2-(5Z,8Z,11Z,14Z-eicosatetraenoyl)-sn-glycero-3-phosphate + ADP + H(+) [RHEA:40403]
  1-hexadecanoyl-2-(9Z-octadecenoyl)-sn-glycerol + ATP = 1-hexadecanoyl-2-(9Z-octadecenoyl)-sn-glycero-3-phosphate + ADP + H(+) [RHEA:43416]
  1-O-hexadecyl-2-(9Z-octadecenoyl)-sn-glycerol + ATP = 1-O-hexadecyl-2-(9Z-octadecenoyl)-sn-glycero-3-phosphate + ADP + H(+) [RHEA:40407]
  1-hexadecanoyl-2-(5Z,8Z,11Z,14Z-eicosatetraenoyl)-sn-glycerol + ATP = 1-hexadecanoyl-2-(5Z,8Z,11Z,14Z-eicosatetraenoyl)-sn-glycero-3-phosphate + ADP + H(+) [RHEA:40335]
  1-eicosanoyl-2-(5Z,8Z,11Z,14Z)-eicosatetraenoyl-sn-glycerol + ATP = 1-eicosanoyl-2-(5Z,8Z,11Z,14Z)-eicosatetraenoyl-sn-glycero-3-phosphate + ADP + H(+) [RHEA:40331]
  1,2-di-(5Z,8Z,11Z,14Z)-eicosatetraenoyl-sn-glycerol + ATP = 1,2-di-(5Z,8Z,11Z,14Z)-eicosatetraenoyl-sn-glycero-3-phosphate + ADP + H(+) [RHEA:40351]
  1-octadecanoyl-2-(9Z-octadecenoyl)-sn-glycerol + ATP = 1-octadecanoyl-2-(9Z-octadecenoyl)-sn-glycero-3-phosphate + ADP + H(+) [RHEA:43424]
  1-octadecanoyl-2-(4Z,7Z,10Z,13Z,16Z,19Z-docosahexaenoyl)-sn-glycerol + ATP = 1-octadecanoyl-2-(4Z,7Z,10Z,13Z,16Z,19Z-docosahexaenoyl)-sn-glycero-3-phosphate + ADP + H(+) [RHEA:40359]
  1-(9Z-octadecenoyl)-2-hexadecanoyl-sn-glycerol + ATP = 1-(9Z)-octadecenoyl-2-hexadecanoyl-sn-glycero-3-phosphate + ADP + H(+) [RHEA:43420]
  1,2-ditetradecanoyl-sn-glycerol + ATP = 1,2-ditetradecanoyl-sn-glycero-3-phosphate + ADP + H(+) [RHEA:43444]
